phospholipid desaturation

Organism: Capsella grandiflora
Source: CgrandifloraCyc enzyme list, placed on PMN pathways by enzyme name (computationally predicted pathway/genome database)

Identifier: PWY-762
Synonyms: fatty acid desaturation; polyunsaturated phospholipid biosynthesis
Pathway class: Phospholipid Biosynthesis
Evidence in the reference record: experimental
References: PMID 10677432

Summary (from the reference record of this pathway):
Fatty acids constitute a major component of plant membranes in the form of glycerolipids, mainly phosphoglycerolipids and glycosylglycerolipids. The majority of them have C16 or C18 carbon chains and are attached to the sn-1 and sn-2 positions of the glycerol backbone. In Arabidopsis, the major fatty acids are C16:0, C16:1, C16:2, C16:3, C18:1, C18:2, and C18:3. Unsaturated fatty acids are significant to membrane functions such as photosynthesis and cold tolerance. C16:3 and C18:3 together make up more than 90% of the fatty acid content of monogalactosyldiacylglycerol (MGDG), a major glycosylglycerolipid of leaf chloroplast membranes. C18:1 is desaturated from C18:0 in the form of stearoyl-ACP (oleate biosynthesis I (plants)) and is subsequently incorporated into glycerolipids. The rest of the unsaturated fatty acids, C16:1, C16:2, C16:3, C18:2 and C18:3, on the other hand, are desaturated from C16:0 or C18:1 after C16:0 and C18:1 are incorporated into glycerolipids. These latter desaturation processes are catalyzed by membrane-bound fatty acid desaturases, and occur in chloroplasts and ER. Fatty acid desaturation is best studied in Arabidopsis using desaturase mutants. The desaturation of phosphatidylglycerol occurs in the chloroplast, and the desaturation of phosphatidylcholine occurs in the ER. Note that desaturation occurs on both sn-1 and sn-2 acyl chains, and that the order of the desaturation steps on one chain versus the other is not known. Here, all the possible steps are presented.

Steps:
1. 1-oleoyl-2-oleoyl-phosphatidylcholine + dioxygen + 2 ferrocytochrome b5 + 2 H+ => 1-linoleoyl-2-oleoyl-phosphatidylcholine + 2 H2O + 2 ferricytochrome b5 (EC 1.14.19.22; RXN-8320)
   no enzyme is linked to this step in the database
2. 1-linoleoyl-2-oleoyl-phosphatidylcholine + dioxygen + 2 ferrocytochrome b5 + 2 H+ => 1-α-linolenoyl-2-oleoyl-phosphatidylcholine + 2 H2O + 2 ferricytochrome b5 (EC 1.14.19.25; RXN-8321)
   no enzyme is linked to this step in the database
3. 1-α-linolenoyl-2-oleoyl-phosphatidylcholine + dioxygen + 2 ferrocytochrome b5 + 2 H+ => 1-α-linolenoyl-2-linoleoyl-phosphatidylcholine + 2 H2O + 2 ferricytochrome b5 (EC 1.14.19.22; RXN-8330)
   no enzyme is linked to this step in the database
4. 1-oleoyl-2-oleoyl-phosphatidylcholine + dioxygen + 2 ferrocytochrome b5 + 2 H+ => 1-oleoyl-2-linoleoyl-phosphatidylcholine + 2 H2O + 2 ferricytochrome b5 (EC 1.14.19.22; RXN-8327)
   no enzyme is linked to this step in the database
5. 1-oleoyl-2-linoleoyl-phosphatidylcholine + dioxygen + 2 ferrocytochrome b5 + 2 H+ => 1-linoleoyl-2-linoleoyl-phosphatidylcholine + 2 H2O + 2 ferricytochrome b5 (EC 1.14.19.22; RXN-8322)
   no enzyme is linked to this step in the database
6. 1-linoleoyl-2-linoleoyl-phosphatidylcholine + dioxygen + 2 ferrocytochrome b5 + 2 H+ => 1-α-linolenoyl-2-linoleoyl-phosphatidylcholine + 2 H2O + 2 ferricytochrome b5 (EC 1.14.19.25; RXN-8323)
   no enzyme is linked to this step in the database
7. 1-α-linolenoyl-2-linoleoyl-phosphatidylcholine + dioxygen + 2 ferrocytochrome b5 + 2 H+ => 1-α-linolenoyl-2-α-linolenoyl-phosphatidylcholine + 2 H2O + 2 ferricytochrome b5 (EC 1.14.19.25; RXN-8331)
   no enzyme is linked to this step in the database
   follows step 3
8. 1-oleoyl-2-linoleoyl-phosphatidylcholine + dioxygen + 2 ferrocytochrome b5 + 2 H+ => 1-oleoyl-2-α-linolenoyl-phosphatidylcholine + 2 H2O + 2 ferricytochrome b5 (EC 1.14.19.25; RXN-8326)
   no enzyme is linked to this step in the database
   follows step 4
9. 1-oleoyl-2-α-linolenoyl-phosphatidylcholine + dioxygen + 2 ferrocytochrome b5 + 2 H+ => 1-linoleoyl-2-α-linolenoyl-phosphatidylcholine + 2 H2O + 2 ferricytochrome b5 (EC 1.14.19.22; RXN-8324)
   no enzyme is linked to this step in the database
10. 1-linoleoyl-2-oleoyl-phosphatidylcholine + dioxygen + 2 ferrocytochrome b5 + 2 H+ => 1-linoleoyl-2-linoleoyl-phosphatidylcholine + 2 H2O + 2 ferricytochrome b5 (EC 1.14.19.22; RXN-8328)
   no enzyme is linked to this step in the database
   follows step 1
11. 1-linoleoyl-2-linoleoyl-phosphatidylcholine + dioxygen + 2 ferrocytochrome b5 + 2 H+ => 1-linoleoyl-2-α-linolenoyl-phosphatidylcholine + 2 H2O + 2 ferricytochrome b5 (EC 1.14.19.25; RXN-8329)
   no enzyme is linked to this step in the database
   follows step 5
12. 1-linoleoyl-2-α-linolenoyl-phosphatidylcholine + dioxygen + 2 ferrocytochrome b5 + 2 H+ => 1-α-linolenoyl-2-α-linolenoyl-phosphatidylcholine + 2 H2O + 2 ferricytochrome b5 (EC 1.14.19.25; RXN-8325)
   no enzyme is linked to this step in the database
   follows step 9
13. 1-oleoyl-2-palmitoyl-phosphatidylglycerol + dioxygen + 2 reduced ferredoxin [iron-sulfur] cluster + 2 H+ => 1-linoleoyl-2-palmitoyl-phosphatidylglycerol + 2 H2O + 2 oxidized ferredoxin [iron-sulfur] cluster (EC 1.14.19.23; RXN-8316)
   enzyme: 1-18:1-2-16:0-phosphatidylglycerol desaturase, encoded by Cagra.9757s0005, Cagra.1696s0045, Cagra.7184s0001
14. 1-linoleoyl-2-palmitoyl-phosphatidylglycerol + dioxygen + 2 reduced ferredoxin [iron-sulfur] cluster + 2 H+ => 1-α-linolenoyl-2-palmitoyl-phosphatidylglycerol + 2 H2O + 2 oxidized ferredoxin [iron-sulfur] cluster (EC 1.14.19.35; RXN-8317)
   enzyme: 1-18:2-2-16:0-phosphatidylglycerol desaturase, encoded by Cagra.9757s0005, Cagra.1696s0045, Cagra.7184s0001
15. 1-α-linolenoyl-2-palmitoyl-phosphatidylglycerol + dioxygen + 2 reduced ferredoxin [iron-sulfur] cluster + 2 H+ => 1-α-linolenoyl-2-(3E)-hexadecenoyl-phosphatidylglycerol + 2 H2O + 2 oxidized ferredoxin [iron-sulfur] cluster (EC 1.14.19.43; RXN-8319)
   enzyme: 1-18:3-2-16:0-phosphatidylglycerol desaturase, encoded by Cagra.9757s0005, Cagra.1696s0045, Cagra.7184s0001
16. 1-oleoyl-2-palmitoyl-phosphatidylglycerol + dioxygen + 2 reduced ferredoxin [iron-sulfur] cluster + 2 H+ => 1-oleoyl-2-(3E)-hexadecenoyl-phosphatidylglycerol + 2 H2O + 2 oxidized ferredoxin [iron-sulfur] cluster (EC 1.14.19.43; RXN-1725)
   enzyme: 1-18:1-2-16:0-phosphatidylglycerol desaturase, encoded by Cagra.9757s0005, Cagra.1696s0045, Cagra.7184s0001
17. 1-oleoyl-2-(3E)-hexadecenoyl-phosphatidylglycerol + dioxygen + 2 reduced ferredoxin [iron-sulfur] cluster + 2 H+ => 1-linoleoyl-2-(3E)-hexadecenoyl-phosphatidylglycerol + 2 H2O + 2 oxidized ferredoxin [iron-sulfur] cluster (EC 1.14.19.23; RXN-1726)
   no enzyme is linked to this step in the database
18. 1-linoleoyl-2-palmitoyl-phosphatidylglycerol + dioxygen + 2 reduced ferredoxin [iron-sulfur] cluster + 2 H+ => 1-linoleoyl-2-(3E)-hexadecenoyl-phosphatidylglycerol + 2 H2O + 2 oxidized ferredoxin [iron-sulfur] cluster (EC 1.14.19.43; RXN-8318)
   enzyme: 1-18:2-2-16:0-phosphatidylglycerol desaturase, encoded by Cagra.9757s0005, Cagra.1696s0045, Cagra.7184s0001
   follows step 13
19. 1-linoleoyl-2-(3E)-hexadecenoyl-phosphatidylglycerol + dioxygen + 2 reduced ferredoxin [iron-sulfur] cluster + 2 H+ => 1-α-linolenoyl-2-(3E)-hexadecenoyl-phosphatidylglycerol + 2 H2O + 2 oxidized ferredoxin [iron-sulfur] cluster (EC 1.14.19.35; RXN-1727)
   no enzyme is linked to this step in the database
   follows step 17
20. 1-palmitoyl-2-oleoyl-phosphatidylcholine + dioxygen + 2 ferrocytochrome b5 + 2 H+ => 1-palmitoyl-2-linoleoyl-phosphatidylcholine + 2 H2O + 2 ferricytochrome b5 (EC 1.14.19.22; RXN-8360)
   no enzyme is linked to this step in the database
21. 1-palmitoyl-2-linoleoyl-phosphatidylcholine + dioxygen + 2 ferrocytochrome b5 + 2 H+ => 1-palmitoyl-2-α-linolenoyl-phosphatidylcholine + 2 H2O + 2 ferricytochrome b5 (EC 1.14.19.25; RXN-8361)
   no enzyme is linked to this step in the database

Genes (3): Cagra.9757s0005, Cagra.1696s0045, Cagra.7184s0001
